Methionine biosynthesis in Turicimonas muris YL45

Genome GCF_016696765.1 (Betaproteobacteria); 3 of 10 orthologous groups present.

- ThrA, Homoserine dehydrogenase (COG0460; EC 1.1.1.3): I5Q81_RS03360 (WP_066593594.1, 436 aa)
  (1) L-homoserine + NAD(+) = L-aspartate 4-semialdehyde + NADH + H(+). (2) L-homoserine + NADP(+) = L-aspartate 4-semialdehyde + NADPH + H(+)
- MetC, Cystathionine gamma-synthase (COG0626; EC 2.5.1.48): I5Q81_RS07025 (WP_066594841.1, 396 aa)
  O-succinyl-L-homoserine + L-cysteine = L,L-cystathionine + succinate + H(+)
- MetK, S-adenosylmethionine synthetase (COG0192; EC 2.5.1.6): I5Q81_RS05285 (WP_066594269.1, 395 aa)
  L-methionine + ATP + H2O = S-adenosyl-L-methionine + phosphate + diphosphate
Not found in this genome: MetA (COG1897), MET2 (COG2021), MET17 (COG2873), MetE (COG0620), MetH1 (COG0646), MetH2 (COG1410), MetK2 (COG1812)
